MapMan bin: Cell wall organisation > cellulose > cellulose modification > class-B endo-1,4-beta-glucanase
Species: Elaeis guineensis
Database: MapMan bin assignment (PLAZA 5.0)
Identifier: 21.1.3.1
Parent bin: Cell wall organisation > cellulose > cellulose modification

Genes assigned to this bin (5):
p5.00_sc00034_p0054, p5.00_sc00102_p0024, p5.00_sc01305_p0002, p5.00_sc00004_p0369, p5.00_sc00368_p0007
